L-homocysteine biosynthesis in Halonotius pteroides

Class: Amino-acid biosynthesis. Proteins placed by automatic annotation (unreviewed entries).

Sub-pathway: L-homocysteine from S-adenosyl-L-homocysteine
Step 1 of 1: adenosylhomocysteinase (EC 3.13.2.1). Genes: ahcY (DP106_12565, A0A3A6QL40)
  S-adenosyl-L-homocysteine + H2O = L-homocysteine + adenosine [RHEA:21708]
